Ribosome - Microbacterium sp. No. 7
KEGG pathway mio03010
Organism: Microbacterium sp. No. 7 (Prokaryotes > Bacteria > Actinomycetota > Microbacterium)
Derived from the reference map by orthology, which does not show that the pathway is active here.
Class: Genetic Information Processing > Translation

## Genes
AOA12_14170: 16S ribosomal RNA [K01977]
AOA12_15725: 16S ribosomal RNA [K01977]
AOA12_14165: 23S ribosomal RNA [K01980]
AOA12_15720: 23S ribosomal RNA [K01980]
AOA12_14160: 5S ribosomal RNA [K01985]
AOA12_15715: 5S ribosomal RNA [K01985]
rpsA (AOA12_13025): 30S ribosomal protein S1 [K02945]
AOA12_10430: 30S ribosomal protein S2 [K02967]
AOA12_03390: 30S ribosomal protein S3 [K02982]
AOA12_09645: 30S ribosomal protein S4 [K02986]
AOA12_03440: 30S ribosomal protein S5 [K02988]
AOA12_01095: 30S ribosomal protein S6 [K02990]
AOA12_03325: 30S ribosomal protein S7 [K02992]
AOA12_03425: 30S ribosomal protein S8 [K02994]
AOA12_03965: 30S ribosomal protein S9 [K02996]
AOA12_03355: 30S ribosomal protein S10 [K02946]
AOA12_03495: 30S ribosomal protein S11 [K02948]
AOA12_03320: 30S ribosomal protein S12 [K02950]
AOA12_03490: 30S ribosomal protein S13 [K02952]
AOA12_02040: 30S ribosomal protein S14 [K02954]
AOA12_14745: 30S ribosomal protein S15 [K02956]
AOA12_10615: 30S ribosomal protein S16 [K02959]
AOA12_03405: 30S ribosomal protein S17 [K02961]
AOA12_01105: 30S ribosomal protein S18 [K02963]
AOA12_03380: 30S ribosomal protein S19 [K02965]
AOA12_11625: 30S ribosomal protein S20 [K02968]
AOA12_15935: 50S ribosomal protein L1 [K02863]
AOA12_03375: 50S ribosomal protein L2 [K02886]
AOA12_03360: 50S ribosomal protein L3 [K02906]
AOA12_03365: 50S ribosomal protein L4 [K02926]
AOA12_03420: 50S ribosomal protein L5 [K02931]
AOA12_03430: 50S ribosomal protein L6 [K02933]
AOA12_01110: 50S ribosomal protein L9 [K02939]
AOA12_15875: 50S ribosomal protein L10 [K02864]
AOA12_15940: 50S ribosomal protein L11 [K02867]
AOA12_15870: 50S ribosomal protein L7 [K02935]
AOA12_03960: 50S ribosomal protein L13 [K02871]
AOA12_03410: 50S ribosomal protein L14 [K02874]
AOA12_03450: 50S ribosomal protein L15 [K02876]
AOA12_03395: 50S ribosomal protein L16 [K02878]
AOA12_03505: 50S ribosomal protein L17 [K02879]
AOA12_03435: 50S ribosomal protein L18 [K02881]
rplS (AOA12_10565): 50S ribosomal protein L19 [K02884]
AOA12_14295: 50S ribosomal protein L20 [K02887]
AOA12_12405: 50S ribosomal protein L21 [K02888]
AOA12_03385: 50S ribosomal protein L22 [K02890]
AOA12_03370: 50S ribosomal protein L23 [K02892]
AOA12_03415: 50S ribosomal protein L24 [K02895]
AOA12_07850: 50S ribosomal protein L25 [K02897]
AOA12_12400: 50S ribosomal protein L27 [K02899]
AOA12_02030: 50S ribosomal protein L28 [K02902]
AOA12_03400: 50S ribosomal protein L29 [K02904]
AOA12_03445: 50S ribosomal protein L30 [K02907]
rpmE2 (AOA12_12655): 50S ribosomal protein L31 type [K02909]
AOA12_09430: 50S ribosomal protein L32 [K02911]
AOA12_02035: 50S ribosomal protein L33 [K02913]
AOA12_21520: 50S ribosomal protein L34 [K02914]
AOA12_14300: 50S ribosomal protein L35 [K02916]
AOA12_03485: 50S ribosomal protein L36 [K02919]
AOA12_07755: 50S ribosomal protein L36 [K02919]
